# Other glycan degradation - Companilactobacillus ginsenosidimutans
KEGG pathway lgn00511
Organism: Companilactobacillus ginsenosidimutans (Prokaryotes > Bacteria > Bacilli > Companilactobacillus)
The steps and any description are KEGG's general ones. This genome's genes are matched to them by orthology.
Class: Metabolism > Glycan biosynthesis and metabolism

Genes:
- ABM34_05925: beta-galactosidase [K01190; EC 3.2.1.23]
- ABM34_05930: beta-galactosidase [K01190; EC 3.2.1.23]
